# Chromatin organisation > DNA methylation > RNA-directed DNA methylation (RdDM) pathway > ribonuclease (RTL2)

Organism: Miscanthus sinensis
Source: MapMan bin assignment (PLAZA 5.0)

Genes assigned to this bin (1):
- Misin17G117100

Identifier: 12.5.1.12
Parent bin: Chromatin organisation > DNA methylation > RNA-directed DNA methylation (RdDM) pathway
